L-homocysteine biosynthesis in Brevibacillus gelatini

Class: Amino-acid biosynthesis. Proteins placed by automatic annotation (unreviewed entries).

Sub-pathway: L-homocysteine from S-adenosyl-L-homocysteine
Step 1 of 1: adenosylhomocysteinase (EC 3.13.2.1). Genes: ahcY (EDM57_18145, A0A3M8AS24)
  S-adenosyl-L-homocysteine + H2O = L-homocysteine + adenosine [RHEA:21708]
